# Brexanolone Action Pathway (SMP0126148, PW127730)

Organism: Homo sapiens
Category: Metabolite Pathway / Drug Action

## Description
Brexanolone can be found under the brand name Zulresso, and it is the first drug to have ever been approved by the US FDA specifically for the treatment of postpartum depression (PPD) in adult females. Since PPD, like various other types of depression, is characterized by feelings of sadness, worthlessness or guilt, cognitive impairment, and/or possibly suicidal ideation, it is considered a life-threatening condition. Studies have consequently found that PPD can genuinely have profound negative effects on the maternal-infant bond and later infant development. The development and availability of brexanolone for the treatment of PPD in adult females subsequently provides a new and promising therapy where few existed before. In particular, the use of brexanolone in treating PPD is surrounded with promise because it acts in part as a synthetic supplement for possible deficiencies in endogenous brexanolone (allopregnanolone) in postpartum women susceptible to PPD whereas many commonly used anti-depressive medications elicit actions that may modulate the presence and activity of substances like serotonin, norepinephrine, and/or monoamine oxidase but do not mediate activities directly associated with PPD like natural fluctuations in the levels of endogenous neuroactive steroids like allopregnanolone. Brexanolone is a neuroactive steroid that occurs naturally (referred to as natural allopregnanolone) in the body when the female sex hormone progesterone is metabolized. This steroid compound is also believed to exhibit activity as a barbiturate-like, positive allosteric modulator of both synaptic and extrasynaptic GABA(a) receptors. In doing so, brexanolone can enhance the activity of GABA at such receptors by having GABA(a) receptor calcium channels open more often and for longer periods of time. Furthermore, it is believed that brexanolone elicits such action on GABA(a) receptors at a binding site that is distinct from those associated with benzodiazepines. Concurrently, GABA is considered the principal inhibitory neurotransmitter in the human body. When GABA binds to GABA(a) receptors found in neuron synapses, chloride ions are conducted across neuron cell membranes via an ion channel in the receptors. With enough chloride ions conducted, the local, associated neuron membrane potentials are hyperpolarized - making it more difficult or less likely for action potentials to fire, ultimately resulting in less excitation of the neurons, like those involved in neuronal pathways that may be in part responsible for eliciting certain traits of PPD like stress, anxiety, etc. Postpartum depression (PPD) is a mood disorder that can affect women after childbirth. Women with PPD experience feelings of extreme sadness, anxiety, and exhaustion that can make it difficult or even dangerous for them to perform various daily activities or care for themselves or for others, including newborn. Although the exact pathophysiology of PPD remains unknown, it is believed that altered profiles and rapid, unpredictable fluctuations in the blood concentrations of neuroactive steroids like endogenous brexanolone (among others), GABA, and GABA receptors occur in women who are at risk of PPD after childbirth. In particular, within the context of PPD, it is proposed that endogenous brexanolone levels can quickly drop or fluctuate variedly after childbirth and that GABA(a) receptor levels and expression are decreased and down-regulated throughout pregnancy. Such fluctuations and decreases may consequently leave women susceptible to the possibility of PPD. As a medication, synthetic brexanolone can subsequently facilitate a return of positive allosteric modulator GABA(a) modulation while GABA(a) receptor levels and expression gradually return to normal in the time following postpartum. As such, studies suggest the potential for the development of brexanolone as a new mechanism for treatment of PPD that is directly related to the underlying pathophysiology as opposed to many other antidepressant medications whose pharmacological actions are usually entirely unrelated. In the liver, progesterone is metabolized to 5-alpha-dihydroprogesterone (5-alpha-DHP) via 5-alpha-reductase, which is then further metabolized by 3-alpha-hydroxysteroid-dehydrogenase (3-alpha-HSD) to allopregnanolone. Some side effects of using brexanolone may include dizziness, drowsiness, fainting, and a spinning sensation.

## Proteins
Gamma-aminobutyric acid receptor subunit beta-2 (GABRB2, P47870); Gamma-aminobutyric acid receptor subunit gamma-2 (GABRG2, P18507); Gamma-aminobutyric acid receptor subunit alpha-1 (GABRA1, P14867); Adenylate cyclase type 1 (ADCY1, Q08828); Vesicular inhibitory amino acid transporter (SLC32A1, Q9H598); Voltage-dependent P/Q-type calcium channel subunit alpha-1A (CACNA1A, O00555); Multidrug resistance-associated protein 4 (ABCC4, O15439); Solute carrier family 22 member 11 (SLC22A11, Q9NSA0); Glutamate decarboxylase 1 (GAD1, Q99259); 3-oxo-5-alpha-steroid 4-dehydrogenase 1 (SRD5A1, P18405); Aldo-keto reductase family 1 member C4 (AKR1C4, P17516)

## Genes in the diagram
GABBR2

## Compounds and other labels in the diagram
5a-Pregnane-3,20-dione; Adenosine triphosphate; Allopregnanolone; Calcium; Carbon dioxide; Chloride ion; L-Glutamic acid; Magnesium; Progesterone; Pyridoxal 5'-phosphate; Pyrophosphate; γ-Aminobutyric acid

## Reactions among these elements
1. Adenosine triphosphate => cAMP + Pyrophosphate; catalysed by Adenylate cyclase type 1 (ADCY1), Adenylyl cyclase complex (ADCY1, ADCY2, ADCY3, ADCY5, ADCY6, ADCY7, ADCY8, ADCY9, ADCY4)
2. Adenosine triphosphate => cAMP + 2 Phosphate; catalysed by Adenylate cyclase type 1 (ADCY1)
3. L-Glutamic acid <=> γ-Aminobutyric acid + Carbon dioxide; catalysed by Glutamate decarboxylase 1 (GAD1)

## References
PMID 29126136, PMID 21094889, PMID 17151597, PMID 34594247, PMID 2465923